Clusters of the STRING functional association network
Organism: Arabidopsis thaliana

VQ motif, and VQ motif-containing protein 5/9/14: AT3G62510, T19P19.110, NSRB, VIII-B, VQ13, VQ17, F18F4.100, VQ18, SIB2, CAMBP25, T20K9.9, T18E12.20, F27G19.7, F27G19.4, VQ1, VQ5, VQ4, OSB2, F20H23.6, VQ10, F27G19.12, M4I22.200, F18F4.140, F10O5.2, VQ8, TRX8, MQN23.11, WRKY8, VQ31, SIB1, VQ19, VQ22, F16F4.1, F6N18.2, VQ20, T2O9.70, VQ25, VQ11, VQ9, VQ29
VQ motif: T19P19.110, NSRB, VQ13, VQ17, VQ18, SIB2, CAMBP25, T20K9.9, VQ1, VQ5, VQ4, VQ10, F10O5.2, VQ8, MQN23.11, WRKY8, VQ31, SIB1, VQ19, VQ22, F16F4.1, F6N18.2, VQ20, T2O9.70, VQ25, VQ11, VQ9, VQ29
VQ motif: T19P19.110, NSRB, VQ13, T20K9.9, VQ1, VQ5, F10O5.2, VQ19, F16F4.1, F6N18.2, T2O9.70, VQ11
Mixed, incl. VQ motif-containing protein 4/11/13/19/31/33, and VQ motif-containing protein 29: T19P19.110, T20K9.9, VQ5, VQ19, F16F4.1, VQ11
VQ motif: NSRB, VQ13, VQ1, F10O5.2, F6N18.2, T2O9.70
VQ motif: VQ17, VQ18, SIB2, CAMBP25, VQ10, VQ8, WRKY8, SIB1, VQ22, VQ20, VQ9, VQ29
VQ motif: VQ18, VQ10, WRKY8, SIB1, VQ22, VQ20, VQ9
VQ motif-containing protein 8/17/18/20/21/25, and VQ motif-containing protein 29: VQ17, SIB2, CAMBP25, VQ8, VQ29
Mostly uncharacterized, incl. Polygalacturonase QRT3-like, and Protein of unknown function DUF1223: AT3G62510, VIII-B, F18F4.100, T18E12.20, F27G19.7, F27G19.4, OSB2, F20H23.6, F27G19.12, M4I22.200, F18F4.140, TRX8
Mixed, incl. Polygalacturonase QRT3-like, and Protein of unknown function DUF1223: F27G19.7, F27G19.4, F20H23.6, M4I22.200, F18F4.140
Mixed, incl. Domain of unknown function DUF668, and VQ motif-containing protein 4/11/13/19/31/33: MXK3.3, IQD14, VQ33, MUA2.19, T32M21.140
Mixed, incl. Regulation of organ growth, and Endosperm development: NAC014, T19E23.10, IKU1, GATA11, ARGOS, PHO1-H4, LAMP1, BB, ARL, DAR1, DA2, BIB, Dl4535W, ARF2, CYP78A7, UBP15, HHO6, WRKY10, IKU2, CYP78A5, ARF2-A, BBR, DAR3, WRKY7, CYP78A6, T8O11.2
Mixed, incl. Regulation of organ growth, and Endosperm development: NAC014, T19E23.10, IKU1, GATA11, ARGOS, PHO1-H4, BB, ARL, DAR1, DA2, BIB, ARF2, UBP15, HHO6, WRKY10, IKU2, CYP78A5, ARF2-A, WRKY7, CYP78A6, T8O11.2
Regulation of organ growth, and Endosperm development: IKU1, ARGOS, PHO1-H4, BB, ARL, DAR1, DA2, ARF2, UBP15, WRKY10, IKU2, CYP78A5, ARF2-A, T8O11.2
Mixed, incl. Positive regulation of organ growth, and Protein Sip5/DA2: ARGOS, BB, ARL, DAR1, DA2, UBP15, CYP78A5
Mixed, incl. Pseudouridine synthase activity, and Alpha/beta knot methyltransferases: T23O15.18, F8A12.17, T16F16.20, A1A6J3_ARATH, SHA, emb2738, ATOBGM, F5J5.4, F11M15.16, emb1067, T26D22.10, K7B16.6, MYH19.120, F4KI79_ARATH, F13C5.100, T4O12.210, T9I22.9, F9K20.4, T9J14.23, F28K19.23, F27F5.18, T7N22.8, F20D10.140, Dl3800W, AP22.85, SIN2, F24I3, F6F22.10, BPG2, T24G5-3, F12B7.17, MTI20.22, T30N20.180, F16L1.7, MQM1.13, MLD14.18, MWD22.8, F12B17_30, F8M21_280, F15N18.70, T26C18.3, AAE3, F17L22.230, DABB1
Mixed, incl. Positive regulation of cell size, and VQ motif-containing protein 5/9/14: IKU1, PHO1-H4, WRKY10, IKU2, T8O11.2
Mixed, incl. Alpha/beta knot methyltransferases, and Enzyme-directed rRNA pseudouridine synthesis: F8A12.17, T16F16.20, emb2738, ATOBGM, F5J5.4, F11M15.16, K7B16.6, MYH19.120, F4KI79_ARATH, T4O12.210, T9I22.9, F9K20.4, T9J14.23, F28K19.23, F27F5.18, T7N22.8, F20D10.140, Dl3800W, AP22.85, SIN2, F24I3, F6F22.10, BPG2, F12B7.17, MTI20.22, T30N20.180, F16L1.7, MLD14.18, MWD22.8, F12B17_30, F8M21_280, F15N18.70, T26C18.3, AAE3, F17L22.230, DABB1
Mixed, incl. Zn-cluster domain, and Zinc finger, double-stranded RNA binding: NAC014, T19E23.10, GATA11, BIB, HHO6, WRKY7, CYP78A6
Mixed, incl. Enzyme-directed rRNA pseudouridine synthesis, and SpoU rRNA Methylase family: T16F16.20, ATOBGM, K7B16.6, MYH19.120, T4O12.210, F9K20.4, T9J14.23, T7N22.8, F20D10.140, Dl3800W, SIN2, F24I3, F6F22.10, BPG2, F12B7.17, MLD14.18, MWD22.8, F8M21_280, F15N18.70, F17L22.230
Mixed, incl. Transferrin receptor-like dimerisation domain, and Protein DA1: LAMP1, Dl4535W, CYP78A7, BBR, DAR3
Mixed, incl. Enzyme-directed rRNA pseudouridine synthesis, and SpoU rRNA Methylase family: ATOBGM, K7B16.6, MYH19.120, T4O12.210, F9K20.4, T9J14.23, F20D10.140, Dl3800W, SIN2, F6F22.10, F12B7.17, MLD14.18, MWD22.8, F15N18.70, F17L22.230
Basic-leucine zipper domain, and Methyl jasmonate esterase activity: AT1G45229, F7O24.5, BZIP63, BZIP44, F4HRC7_ARATH, T15M6.12, F4IGK0_ARATH, MES6, BZIP34, F4JG28_ARATH, Dl4605c, bZIP75, BZIP10, BZIP11, MES7, F16B22.22, T7I23.14, GBF1, GBF2, GBF3, GBF4, ASML3, T8P21.14, ERF015, FDP, BZIP68, BZIP24, MUK11.16, F18O14.41, AtbZIP52, K1F13.13, T2P22, F2J7.7, BZIP1, MAN7, BZIP43, BZIP15, MRH10.19, BZIP9, AtbZIP3, RBE, ARF14-2, bZIP42, BZIP49, BZIP53, T15B16.24, BZIP25, BZIP61, BZIP2, UNE4, T18E17.2, T17A11.14, T3K9.25, BZIP29, T28I24.7
Basic-leucine zipper domain: F7O24.5, BZIP63, T15M6.12, F4IGK0_ARATH, BZIP34, F4JG28_ARATH, bZIP75, BZIP10, BZIP11, F16B22.22, GBF1, GBF2, GBF3, GBF4, ASML3, T8P21.14, FDP, BZIP68, BZIP24, MUK11.16, F18O14.41, AtbZIP52, T2P22, F2J7.7, BZIP1, BZIP43, BZIP15, MRH10.19, BZIP9, AtbZIP3, RBE, ARF14-2, bZIP42, BZIP49, BZIP53, BZIP25, BZIP61, BZIP2, UNE4, T18E17.2, T17A11.14, BZIP29, T28I24.7
Basic-leucine zipper domain: F7O24.5, BZIP63, T15M6.12, BZIP34, F4JG28_ARATH, bZIP75, BZIP10, BZIP11, F16B22.22, GBF1, GBF2, GBF3, GBF4, ASML3, T8P21.14, FDP, BZIP68, BZIP24, MUK11.16, F18O14.41, AtbZIP52, T2P22, F2J7.7, BZIP1, BZIP43, BZIP15, MRH10.19, BZIP9, AtbZIP3, ARF14-2, bZIP42, BZIP49, BZIP53, BZIP25, BZIP61, BZIP2, UNE4, BZIP29
G-box binding factor 1-like, bZIP domain, plant, and Basic leucine-zipper C terminal: BZIP63, F4JG28_ARATH, BZIP10, BZIP11, GBF1, GBF4, T8P21.14, BZIP68, BZIP24, MUK11.16, BZIP1, MRH10.19, BZIP9, AtbZIP3, BZIP49, BZIP53, BZIP25, BZIP2
Positive regulation of seed maturation, and G-box binding factor 1-like, bZIP domain, plant: BZIP63, BZIP10, BZIP11, GBF1, BZIP24, MUK11.16, BZIP1, MRH10.19, BZIP53, BZIP25, BZIP2
Positive regulation of seed maturation, and Basic leucine-zipper C terminal: BZIP63, BZIP10, BZIP1, BZIP53, BZIP25, BZIP2
Mixed, incl. Positive regulation of transcription from RNA polymerase II promoter involved in unfolded protein response, and Basic leucine-zipper C terminal: F4JG28_ARATH, T8P21.14, BZIP9, AtbZIP3, BZIP49
Mixed, incl. SpoU rRNA Methylase family, and Enzyme-directed rRNA pseudouridine synthesis: MYH19.120, T9J14.23, F20D10.140, Dl3800W, SIN2, F6F22.10, F12B7.17, MLD14.18, F15N18.70, F17L22.230
Mixed, incl. RF2-like transcription factor, bZIP domain, and Disordered region downstream of MFMR: F7O24.5, T15M6.12, bZIP75, F16B22.22, GBF2, GBF3, ASML3, FDP, AtbZIP52, T2P22, F2J7.7, BZIP15, ARF14-2, bZIP42, UNE4, BZIP29
Mixed, incl. Disordered region downstream of MFMR, and Basic leucine zipper 8/43: F7O24.5, bZIP75, F16B22.22, GBF2, GBF3, FDP, AtbZIP52, F2J7.7, BZIP15, ARF14-2, bZIP42
Disordered region downstream of MFMR, and Choline transporter-like: bZIP75, GBF2, GBF3, F2J7.7, BZIP15
Uncharacterized protein At4g06598-like, and RF2-like transcription factor, bZIP domain: T15M6.12, ASML3, T2P22, UNE4, BZIP29
RF2-like transcription factor, bZIP domain, and Petal development: F4IGK0_ARATH, RBE, T18E17.2, T17A11.14, T28I24.7
Mostly uncharacterized, incl. KH domain, and Fruit valve development: AT1G45229, BZIP44, F4HRC7_ARATH, MES6, Dl4605c, MES7, T7I23.14, ERF015, K1F13.13, MAN7, T15B16.24, T3K9.25
Mixed, incl. KH domain, and WIYLD domain: AT1G45229, F4HRC7_ARATH, T7I23.14, ERF015, K1F13.13
Mixed, incl. Negative regulation of ribosome biogenesis, and GTP-binding protein, ribosome biogenesis, YsxC: T9J14.23, F20D10.140, SIN2, F12B7.17, F15N18.70
Mixed, incl. Myb/SANT-like DNA-binding domain 4, and Homeodomain, ZF-HD class: F14N23.10, TBL41, bZIP70, F4KCH0_ARATH, MYB70, CDA1, DREB2G, bZIP5, ZFP7, Q6IDA3_ARATH, BHLH74, SHA1, WRKY43, T8M17.70, SP1, ATHB-20, IDD6, ERF021, F4N21.5, NFXL2, MNJ7.25, MYB119, BIM3, GT-1, ZHD9, ASIL2, Q9LV59_ARATH, F15N18.90, IBL1, ABCF4, HDG8, F26O13.110, GT-3A, F1P15.13, T22F11.16, LBD20, ZHD7, DREB2F, ASIL1, F10A8.18
Mostly uncharacterized, incl. Homeodomain, ZF-HD class, and G-box binding factor 1-like, bZIP domain, plant: F14N23.10, TBL41, bZIP70, F4KCH0_ARATH, MYB70, DREB2G, bZIP5, ZFP7, BHLH74, WRKY43, ATHB-20, IDD6, ERF021, MYB119, BIM3, ZHD9, F15N18.90, IBL1, HDG8, F26O13.110, T22F11.16, LBD20, ZHD7, DREB2F, F10A8.18
